Organism: Arabidopsis thaliana
Source: MapMan bin assignment (PLAZA 5.0)

Genes assigned to this bin (21):
AT5G42190 MEO SK10 SK11 SK12 SK13 SK14 SK15 SK16 SK18 SK19 SK20 SK21 SK3 SK4 SK5 SK6 SK7 SK8 SK9 SKP1

MapMan bin: Protein homeostasis > ubiquitin-proteasome system > ubiquitin-fold protein conjugation > Cullin-based ubiquitylation complexes > SKP1-CUL1-FBX (SCF) E3 ubiquitin ligase complexes > target protein binding component SKP1/ASK1
Identifier: 19.2.2.8.1.2
Parent bin: Protein homeostasis > ubiquitin-proteasome system > ubiquitin-fold protein conjugation > Cullin-based ubiquitylation complexes > SKP1-CUL1-FBX (SCF) E3 ubiquitin ligase complexes
